Organism: Isosphaera pallida ATCC 43644. Proteins placed by automatic annotation (unreviewed entries).

Sub-pathway: sirohydrochlorin from precorrin-2
Step 1 of 1: precorrin-2 dehydrogenase (EC 1.3.1.76). Genes: Isop_3697 (E8QZC4)
  precorrin-2 + NAD(+) = sirohydrochlorin + NADH + 2 H(+) [RHEA:15613]

Pathway: siroheme biosynthesis (porphyrin-containing compound metabolism) in Isosphaera pallida ATCC 43644.
